Organism: Streptomyces roseochromogenus subsp. oscitans DS 12.976. Proteins placed by automatic annotation (unreviewed entries).

Sub-pathway: 4-amino-2-methyl-5-diphosphomethylpyrimidine from 5-amino-1-(5-phospho-D-ribosyl)imidazole
Step 2 of 3: hydroxymethylpyrimidine kinase (EC 2.7.1.49); phosphooxymethylpyrimidine kinase (EC 2.7.4.7). Genes: M878_12405 (V6KNF0)
  4-amino-5-hydroxymethyl-2-methylpyrimidine + ATP = 4-amino-2-methyl-5-(phosphooxymethyl)pyrimidine + ADP + H(+) [RHEA:23096]
  4-amino-2-methyl-5-(phosphooxymethyl)pyrimidine + ATP = 4-amino-2-methyl-5-(diphosphooxymethyl)pyrimidine + ADP [RHEA:19893]

Sub-pathway: thiamine phosphate from 4-amino-2-methyl-5-diphosphomethylpyrimidine and 4-methyl-5-(2-phosphoethyl)-thiazole
Step 1 of 1: thiamine phosphate synthase (EC 2.5.1.3). Genes: thiE (M878_33585, V6JTS6)
  2-(2-carboxy-4-methylthiazol-5-yl)ethyl phosphate + 4-amino-2-methyl-5-(diphosphooxymethyl)pyrimidine + 2 H(+) = thiamine phosphate + CO2 + diphosphate [RHEA:47848]
  4-methyl-5-(2-phosphooxyethyl)-thiazole + 4-amino-2-methyl-5-(diphosphooxymethyl)pyrimidine + H(+) = thiamine phosphate + diphosphate [RHEA:22328]
  2-[(2R,5Z)-2-carboxy-4-methylthiazol-5(2H)-ylidene]ethyl phosphate + 4-amino-2-methyl-5-(diphosphooxymethyl)pyrimidine + 2 H(+) = thiamine phosphate + CO2 + diphosphate [RHEA:47844]

Sub-pathway: thiamine diphosphate from thiamine phosphate
Step 1 of 1: thiamine-phosphate kinase (EC 2.7.4.16). Genes: thiL (M878_12410, V6KQI0)
  thiamine phosphate + ATP = thiamine diphosphate + ADP [RHEA:15913]

Not placed at a step:
Member: glycine oxidase (EC 1.4.3.19). Genes: M878_33560 (V6JTT4)
  glycine + O2 + H2O = glyoxylate + H2O2 + NH4(+) [RHEA:11532]
Member: phosphomethylpyrimidine synthase (EC 4.1.99.17). Genes: thiC (M878_22015, V6K8Z7)
  5-amino-1-(5-phospho-beta-D-ribosyl)imidazole + S-adenosyl-L-methionine = 4-amino-2-methyl-5-(phosphooxymethyl)pyrimidine + CO + 5'-deoxyadenosine + formate + L-methionine + 3 H(+) [RHEA:24840]
Member: thiazole synthase (EC 2.8.1.10). Genes: thiG (M878_33550, V6JUB5)
  [ThiS sulfur-carrier protein]-C-terminal-Gly-aminoethanethioate + 2-iminoacetate + 1-deoxy-D-xylulose 5-phosphate = [ThiS sulfur-carrier protein]-C-terminal Gly-Gly + 2-[(2R,5Z)-2-carboxy-4-methylthiazol-5(2H)-ylidene]ethyl phosphate + 2 H2O + H(+) [RHEA:26297]

Pathway: thiamine diphosphate biosynthesis (cofactor biosynthesis) in Streptomyces roseochromogenus subsp. oscitans DS 12.976.
